MapMan bin: Protein translocation > mitochondrion > outer mitochondrion membrane TOM translocation system
Species: Salvia bowleyana
Database: MapMan bin assignment (PLAZA 5.0)
Identifier: 23.2.1
Parent bin: Protein translocation > mitochondrion
Child terms with annotated genes: Protein translocation > mitochondrion > outer mitochondrion membrane TOM translocation system > component Tom5 (1); Protein translocation > mitochondrion > outer mitochondrion membrane TOM translocation system > component Tom7 (1); Protein translocation > mitochondrion > outer mitochondrion membrane TOM translocation system > component Tom22 (2); Protein translocation > mitochondrion > outer mitochondrion membrane TOM translocation system > component Tom20 (2); Protein translocation > mitochondrion > outer mitochondrion membrane TOM translocation system > component Tom40 (1)

Protein translocation > mitochondrion > outer mitochondrion membrane TOM translocation system > component Tom5 (1):
- SalBow5G5086

Protein translocation > mitochondrion > outer mitochondrion membrane TOM translocation system > component Tom7 (1):
SalBow5G1850

Protein translocation > mitochondrion > outer mitochondrion membrane TOM translocation system > component Tom22 (2):
SalBow4G2851, SalBow6G3362

Protein translocation > mitochondrion > outer mitochondrion membrane TOM translocation system > component Tom20 (2):
- SalBow4G1010
- SalBow7G2550

Protein translocation > mitochondrion > outer mitochondrion membrane TOM translocation system > component Tom40 (1):
- SalBow6G3871
